Valine, leucine and isoleucine degradation - Desulfococcus multivorans
KEGG pathway dml00280
Organism: Desulfococcus multivorans (Prokaryotes > Bacteria > Thermodesulfobacteriota > Desulfococcus)
Genes are placed on KEGG's reference pathway by orthology. The organism may not use every step.
Class: Metabolism > Amino acid metabolism

Propanoyl-CoA metabolism, propanoyl-CoA => succinyl-CoA (module M00741, complete in this genome):
1) Propanoyl-CoA => (S)-Methylmalonyl-CoA. ATP + Propanoyl-CoA + HCO3- <=> ADP + Orthophosphate + (S)-Methylmalonyl-CoA (R01859, EC 6.4.1.3). Catalysed by propionyl-CoA carboxylase alpha subunit: accA (Dmul_09710); propionyl-CoA carboxylase beta subunit: pccB1 (Dmul_03480), pccB2 (Dmul_09720).
2) (S)-Methylmalonyl-CoA <=> (R)-Methylmalonyl-CoA. (R)-Methylmalonyl-CoA <=> (S)-Methylmalonyl-CoA (R02765, EC 5.1.99.1). Catalysed by methylmalonyl-CoA/ethylmalonyl-CoA epimerase: Dmul_24350, mce (Dmul_34090).
3) (R)-Methylmalonyl-CoA <=> Succinyl-CoA (R00833, EC 5.4.99.2). Catalysed by methylmalonyl-CoA mutase: sbm (Dmul_34100).

Leucine degradation, leucine => acetoacetate + acetyl-CoA (module M00036, partly present):
1) L-Leucine <=> 4-Methyl-2-oxopentanoate. L-Leucine + 2-Oxoglutarate <=> 4-Methyl-2-oxopentanoate + L-Glutamate (R01090, EC 2.6.1.42). Catalysed by branched-chain amino acid aminotransferase: dat (Dmul_11190), ilvE2 (Dmul_08880), ilvE1 (Dmul_00440).
2) 4-Methyl-2-oxopentanoate + Enzyme N6-(lipoyl)lysine => [Dihydrolipoyllysine-residue (2-methylpropanoyl)transferase] S-(3-methylbutanoyl)dihydrolipoyllysine. Reaction R07601 then R07602. No gene is listed for this step.
3) [Dihydrolipoyllysine-residue (2-methylpropanoyl)transferase] S-(3-methylbutanoyl)dihydrolipoyllysine => 3-Methylbutanoyl-CoA + Enzyme N6-(dihydrolipoyl)lysine. Reaction R04097. No gene is listed for this step.
4) Enzyme N6-(dihydrolipoyl)lysine => Enzyme N6-(lipoyl)lysine. Enzyme N6-(dihydrolipoyl)lysine + NAD+ <=> Enzyme N6-(lipoyl)lysine + NADH + H+ (R07618, EC 1.8.1.4). Catalysed by dihydrolipoyl dehydrogenase: lpdA2 (Dmul_34830), lpdA1 (Dmul_20930).
5) From the product of step 3: 3-Methylbutanoyl-CoA => 3-Methylcrotonyl-CoA. 3-Methylbutanoyl-CoA + FAD <=> 3-Methylcrotonyl-CoA + FADH2 (R04095, EC 1.3.8.7). Catalysed by acyl-CoA dehydrogenase: acdA3 (Dmul_11600).
6) 3-Methylcrotonyl-CoA => 3-Methylglutaconyl-CoA. ATP + 3-Methylcrotonyl-CoA + HCO3- <=> ADP + Orthophosphate + 3-Methylglutaconyl-CoA (R04138, EC 6.4.1.4). Catalysed by 3-methylcrotonyl-CoA carboxylase beta subunit: mcc (Dmul_28470).
7) 3-Methylglutaconyl-CoA <=> (S)-3-Hydroxy-3-methylglutaryl-CoA. Reaction R02085. No gene is listed for this step.
8) (S)-3-Hydroxy-3-methylglutaryl-CoA => Acetoacetate. (S)-3-Hydroxy-3-methylglutaryl-CoA <=> Acetyl-CoA + Acetoacetate (R01360, EC 4.1.3.4). Catalysed by hydroxymethylglutaryl-CoA lyase: mvaB (Dmul_11690), mvaB (Dmul_01080), hmgL (Dmul_28460).

Further reactions:
* (S)-2-Methylbutanoyl-CoA => 2-Methylbut-2-enoyl-CoA. (S)-2-Methylbutanoyl-CoA + Acceptor <=> 2-Methylbut-2-enoyl-CoA + Reduced acceptor (R03172, EC 1.3.8.5, 1.3.8.7). Catalysed by acyl-CoA dehydrogenase: acdA3; short-chain 2-methylacyl-CoA dehydrogenase: acdA10 (Dmul_28490).
* (2S,3S)-3-Hydroxy-2-methylbutanoyl-CoA <=> 2-Methylacetoacetyl-CoA. (2S,3S)-3-Hydroxy-2-methylbutanoyl-CoA + NAD+ <=> 2-Methylacetoacetyl-CoA + NADH + H+ (R04203, EC 1.1.1.35). Catalysed by 3-hydroxyacyl-CoA dehydrogenase: hbd6 (Dmul_39300).
* 2-Methylacetoacetyl-CoA => Propanoyl-CoA + Acetyl-CoA. Propanoyl-CoA + Acetyl-CoA <=> CoA + 2-Methylacetoacetyl-CoA (R00927, EC 2.3.1.16). Catalysed by acetyl-CoA acyltransferase: fadA (Dmul_09210).
* Acetyl-CoA <=> Acetoacetyl-CoA. 2 Acetyl-CoA <=> CoA + Acetoacetyl-CoA (R00238, EC 2.3.1.16, 2.3.1.9). Catalysed by acetyl-CoA C-acetyltransferase: thlA (Dmul_30450), atoB1 (Dmul_00850), atoB2 (Dmul_11540), Dmul_24960, thlA (Dmul_03570), Dmul_24650, Dmul_24750; acetyl-CoA acyltransferase: fadA.
* 2-Methylpropanoyl-CoA => 2-Methylprop-2-enoyl-CoA. 2-Methylpropanoyl-CoA + Acceptor <=> 2-Methylprop-2-enoyl-CoA + Reduced acceptor (R02661, EC 1.3.8.5, 1.3.8.7). Catalysed by acyl-CoA dehydrogenase: acdA3; short-chain 2-methylacyl-CoA dehydrogenase: acdA10.
* (S)-3-Hydroxyisobutyrate <=> (S)-Methylmalonate semialdehyde. (S)-3-Hydroxyisobutyrate + NAD+ <=> (S)-Methylmalonate semialdehyde + NADH + H+ (R05066, EC 1.1.1.31). Catalysed by 3-hydroxyisobutyrate dehydrogenase: garR (Dmul_27510).
* Acetoacetate => Acetoacetyl-CoA. ATP + Acetoacetate + CoA <=> AMP + Diphosphate + Acetoacetyl-CoA (R01357, EC 6.2.1.16). Catalysed by acetoacetyl-CoA synthetase: acsA6 (Dmul_28430).
* L-Valine <=> 3-Methyl-2-oxobutanoic acid. L-Valine + 2-Oxoglutarate <=> 3-Methyl-2-oxobutanoic acid + L-Glutamate (R01214, EC 2.6.1.42). Catalysed by branched-chain amino acid aminotransferase: dat, ilvE2, ilvE1.
* L-Isoleucine <=> (S)-3-Methyl-2-oxopentanoic acid. L-Isoleucine + 2-Oxoglutarate <=> (S)-3-Methyl-2-oxopentanoic acid + L-Glutamate (R02199, EC 2.6.1.42). Catalysed by branched-chain amino acid aminotransferase: dat, ilvE2, ilvE1.

Modules complete in this genome:
* Propanoyl-CoA metabolism, propanoyl-CoA => succinyl-CoA (M00741)
